# Oxidative phosphorylation - Mobiluncus curtisii
KEGG pathway mcu00190
Organism: Mobiluncus curtisii (Prokaryotes > Bacteria > Actinomycetota > Mobiluncus)
Projected from a reference pathway through KEGG orthologs, so not all of it need apply to this organism.
Class: Metabolism > Energy metabolism

## Reactions
  Succinate + Quinone => Fumarate + Hydroquinone. Quinone + Succinate <=> Hydroquinone + Fumarate (R02164, EC 1.3.5.1). Catalysed by succinate dehydrogenase flavoprotein subunit: sdhA (HMPREF0573_10282); succinate dehydrogenase iron-sulfur subunit: HMPREF0573_10281; succinate dehydrogenase cytochrome b subunit: sdhC (HMPREF0573_10283).
  Ubiquinone + NADH + H+ => Ubiquinol + NAD+. Ubiquinone + NADH + H+ + 4 H+ <=> Ubiquinol + NAD+ + 4 H+ (R11945, EC 7.1.1.2). Catalysed by NADH-quinone oxidoreductase subunit A: HMPREF0573_10992; NADH-quinone oxidoreductase subunit B: HMPREF0573_10993; NADH-quinone oxidoreductase subunit C: nuoC (HMPREF0573_10994); NADH-quinone oxidoreductase subunit D: nuoD (HMPREF0573_10995); NADH-quinone oxidoreductase subunit E: HMPREF0573_10996; NADH-quinone oxidoreductase subunit F: HMPREF0573_10997; NADH-quinone oxidoreductase subunit G: nuoG (HMPREF0573_10998); NADH-quinone oxidoreductase subunit H: HMPREF0573_10999; NADH-quinone oxidoreductase subunit I: HMPREF0573_11000; NADH-quinone oxidoreductase subunit J: HMPREF0573_11001; NADH-quinone oxidoreductase subunit K: HMPREF0573_11002; NADH-quinone oxidoreductase subunit L: HMPREF0573_11003; NADH-quinone oxidoreductase subunit M: HMPREF0573_11004; NADH-quinone oxidoreductase subunit N: HMPREF0573_11005.

## Other genes on the map
  HMPREF0573_11823: bacterial cytochrome ubiquinol oxidase [K00425; EC 7.1.1.7]
  cydB (HMPREF0573_11824): cytochrome d ubiquinol oxidase, subunit II [K00426; EC 7.1.1.7]
  atpA (HMPREF0573_11100): ATP synthase F1, alpha subunit [K02111; EC 7.1.2.2, 7.2.2.1]
  atpD (HMPREF0573_11102): ATP synthase F1, beta subunit [K02112; EC 7.1.2.2, 7.2.2.1]
  atpG (HMPREF0573_11101): ATP synthase F1, gamma subunit [K02115]
  atpH (HMPREF0573_11099): ATP synthase F1, delta subunit [K02113]
  HMPREF0573_11103: ATP synthase, delta/epsilon subunit, beta-sandwich domain protein [K02114]
  atpB (HMPREF0573_11096): ATP synthase F0, A subunit [K02108]
  atpF (HMPREF0573_11098): ATP synthase F0, B subunit [K02109]
  atpE (HMPREF0573_11097): ATP synthase F0, C subunit [K02110]
  ppa (HMPREF0573_10418): inorganic diphosphatase [K01507; EC 3.6.1.1]
  ppk1 (HMPREF0573_10437): polyphosphate kinase 1 [K00937; EC 2.7.4.1]
  ppk2 (HMPREF0573_10116): polyphosphate kinase 2 [K22468; EC 2.7.4.34]

## Compounds on the reference map, across all species
H2O; ATP; NAD+; NADH; Oxygen; ADP; Orthophosphate; Diphosphate; Succinate; H+; Fumarate; Triphosphate

## Modules complete in this genome
  NADH:quinone oxidoreductase, prokaryotes (M00144)
  F-type ATPase, prokaryotes and chloroplasts (M00157)
